Organism: Trichophyton verrucosum HKI 0517. Proteins placed by automatic annotation (unreviewed entries).

Other members. Genes: TRV_05132 (D4DDC3)

Pathway: pyridoxal 5'-phosphate salvage (cofactor metabolism) in Trichophyton verrucosum HKI 0517.
